Organism: Erigeron canadensis
Source: MapMan bin assignment (PLAZA 5.0)

Genes assigned to this bin (2):
- ECA247G1003
- ECA248G1298

MapMan bin: RNA biosynthesis > RNA polymerase II-dependent transcription > transcription co-activation > MEDIATOR complex > other components > component MED26
Identifier: 15.3.4.4.5.2
Parent bin: RNA biosynthesis > RNA polymerase II-dependent transcription > transcription co-activation > MEDIATOR complex > other components
